Riboflavin biosynthesis in Tenuibacillus multivorans

Class: Cofactor biosynthesis. Proteins placed by automatic annotation (unreviewed entries).

Sub-pathway: 2-hydroxy-3-oxobutyl phosphate from D-ribulose 5-phosphate
Step 1 of 1: 3,4-dihydroxy-2-butanone-4-phosphate synthase (EC 4.1.99.12); GTP cyclohydrolase II (EC 3.5.4.25). Genes: ribBA (SAMN05216498_0341, A0A1H0FSF4)
  D-ribulose 5-phosphate = (2S)-2-hydroxy-3-oxobutyl phosphate + formate + H(+) [RHEA:18457]
  GTP + 4 H2O = 2,5-diamino-6-hydroxy-4-(5-phosphoribosylamino)-pyrimidine + formate + 2 phosphate + 3 H(+) [RHEA:23704]

Sub-pathway: 5-amino-6-(D-ribitylamino)uracil from GTP
Step 2 of 4: diaminohydroxyphosphoribosylaminopyrimidine deaminase (EC 3.5.4.26); 5-amino-6-(5-phosphoribosylamino)uracil reductase (EC 1.1.1.193). Genes: SAMN05216498_0343 (A0A1H0FSF1)
  2,5-diamino-6-hydroxy-4-(5-phosphoribosylamino)-pyrimidine + H2O + H(+) = 5-amino-6-(5-phospho-D-ribosylamino)uracil + NH4(+) [RHEA:21868]
  5-amino-6-(5-phospho-D-ribitylamino)uracil + NADP(+) = 5-amino-6-(5-phospho-D-ribosylamino)uracil + NADPH + H(+) [RHEA:17845]

Sub-pathway: riboflavin from 2-hydroxy-3-oxobutyl phosphate and 5-amino-6-(D-ribitylamino)uracil
Step 1 of 2: 6,7-dimethyl-8-ribityllumazine synthase (EC 2.5.1.78). Genes: ribH (SAMN05216498_0340, A0A1H0FS27)
  (2S)-2-hydroxy-3-oxobutyl phosphate + 5-amino-6-(D-ribitylamino)uracil = 6,7-dimethyl-8-(1-D-ribityl)lumazine + phosphate + 2 H2O + H(+) [RHEA:26152]
